Organism: Sclerotinia borealis F-4128. Proteins placed by automatic annotation (unreviewed entries).

Sub-pathway: D-glyceraldehyde 3-phosphate and glycerone phosphate from D-glucose
Step 1 of 4: hexokinase (EC 2.7.1.1). Genes: SBOR_0971 (W9CRL8)
  a D-hexose + ATP = a D-hexose 6-phosphate + ADP + H(+) [RHEA:22740]
  D-fructose + ATP = D-fructose 6-phosphate + ADP + H(+) [RHEA:16125]
Step 2 of 4: glucose-6-phosphate isomerase (EC 5.3.1.9). Genes: pgi (SBOR_7800, W9CBC0)
  alpha-D-glucose 6-phosphate = beta-D-fructose 6-phosphate [RHEA:11816]
Step 3 of 4: 6-phosphofructokinase (EC 2.7.1.11). Genes: SBOR_9998 (W9C3V7)
  beta-D-fructose 6-phosphate + ATP = beta-D-fructose 1,6-bisphosphate + ADP + H(+) [RHEA:16109]
Step 4 of 4: fructose-bisphosphate aldolase (EC 4.1.2.13). Genes: SBOR_3179 (W9CI72), SBOR_3820 (W9CIK6)
  beta-D-fructose 1,6-bisphosphate = D-glyceraldehyde 3-phosphate + dihydroxyacetone phosphate [RHEA:14729]

Sub-pathway: D-glyceraldehyde 3-phosphate from glycerone phosphate
Step 1 of 1: triose-phosphate isomerase (EC 5.3.1.1). Genes: SBOR_0427 (W9CX97)
  D-glyceraldehyde 3-phosphate = dihydroxyacetone phosphate [RHEA:18585]

Sub-pathway: pyruvate from D-glyceraldehyde 3-phosphate
Step 1 of 5: glyceraldehyde-3-phosphate dehydrogenase (phosphorylating) (EC 1.2.1.12); glyceraldehyde-3-phosphate dehydrogenase (NAD(P)(+)) (phosphorylating) (EC 1.2.1.59). Genes: SBOR_7619 (W9CAW5)
  D-glyceraldehyde 3-phosphate + phosphate + NAD(+) = (2R)-3-phospho-glyceroyl phosphate + NADH + H(+) [RHEA:10300]
Step 3 of 5: phosphoglycerate mutase (2,3-diphosphoglycerate-dependent) (EC 5.4.2.11); phosphoglycerate mutase (2,3-diphosphoglycerate-independent) (EC 5.4.2.12). Genes: SBOR_2951 (W9CIV6)
  (2R)-2-phosphoglycerate = (2R)-3-phosphoglycerate [RHEA:15901]
Step 4 of 5: phosphopyruvate hydratase (EC 4.2.1.11). Genes: SBOR_0714 (W9CSP8)
  (2R)-2-phosphoglycerate = phosphoenolpyruvate + H2O [RHEA:10164]
Step 5 of 5: pyruvate kinase (EC 2.7.1.40). Genes: SBOR_0416 (W9CX33)
  pyruvate + ATP = phosphoenolpyruvate + ADP + H(+) [RHEA:18157]

Not placed at a step:
Member. Genes: SBOR_4265 (W9CHL8)
  ATP + H2O = ADP + phosphate + H(+) [RHEA:13065]
Other members. Genes: SBOR_4831 (W9CJC4), SBOR_1906 (W9CT03)

Pathway: glycolysis (carbohydrate degradation) in Sclerotinia borealis F-4128.
